One subsystem of EMBL GEMs Neisseria animaloris DSM 21642, a genome-scale metabolic model of Neisseria animaloris DSM 21642: 91 reactions and 39 genes.
The model file names no subsystems; reactions are grouped by the subsystem or pathway that their identifiers have in BiGG, VMH, KEGG or MetaCyc, so a group may be only a fragment of its pathway.

1. Adenylate kinase, EC 2.7.4.3
   AMP + ATP <=> 2 ADP  (cytosol)
   Genes: WP_085389875.1

2. Adentylate kinase (GTP), EC 2.7.4.4
   AMP + GTP <=> ADP + GDP  (cytosol)
   Genes: WP_085389875.1

3. Adenine phosphoribosyltransferase, EC 2.4.2.8
   Adenine + 5-Phospho-alpha-D-ribose 1-diphosphate => AMP + Diphosphate  (cytosol)
   Genes: WP_085389323.1 or WP_085390345.1

4. Ap4A synthetase, EC 2.7.7
   2 ATP + H+ => P1,P4-Bis(5'-adenosyl) tetraphosphate + Diphosphate  (cytosol)
   Genes: WP_085389996.1

5. Ap4A hydrolase, EC 3.6.1.41
   P1,P4-Bis(5'-adenosyl) tetraphosphate + H2O => 2 ADP + 2 H+  (cytosol)
   Genes: WP_085390249.1

6. ATP amine hydrolysis (spontaneous), EC 3.5.4.18
   ATP + H+ + H2O => ITP + Ammonium  (cytosol)
   Genes: none (spontaneous)

7. Adentylate kinase (ITP)
   AMP + ITP <=> ADP + IDP  (cytosol)
   Genes: WP_085389875.1

8. Nucleoside-triphosphatase (ITP), EC 3.6.1.5
   H2O + ITP => H+ + IDP + Phosphate  (cytosol)
   Genes: WP_085389961.1

9. Nucleoside triphosphate pyrophosphorylase (itp), EC 3.6.1.8
   H2O + ITP => H+ + IMP + Diphosphate  (cytosol)
   Genes: WP_085390166.1

10. 5'-nucleotidase (IMP), EC 3.1.3.5
   H2O + IMP => Inosine + Phosphate  (cytosol)
   Genes: WP_085389471.1 or WP_085389547.1

11. Inosine hydrolase, EC 3.2.2.8
   H2O + Inosine => Hypoxanthine + D-Ribose  (cytosol)
   Genes: WP_085389900.1

12. Hypoxanthine phosphoribosyltransferase (Hypoxanthine), EC 2.4.2.8
   Hypoxanthine + 5-Phospho-alpha-D-ribose 1-diphosphate => IMP + Diphosphate  (cytosol)
   Genes: WP_085389195.1 or WP_085389323.1

13. Purine-nucleoside phosphorylase (Deoxyinosine), EC 2.4.2.4
   Deoxyinosine + Phosphate <=> 2-Deoxy-D-ribose 1-phosphate + Hypoxanthine  (cytosol)

14. Purine-nucleoside phosphorylase (Deoxyguanosine), EC 2.4.2.4
   Deoxyguanosine + Phosphate <=> 2-Deoxy-D-ribose 1-phosphate + Guanine  (cytosol)

15. Thymidine phosphorylase, EC 2.4.2.4
   Phosphate + Thymidine <=> 2-Deoxy-D-ribose 1-phosphate + Thymine  (cytosol)

16. Guanine phosphoribosyltransferase, EC 2.4.2.8
   Guanine + 5-Phospho-alpha-D-ribose 1-diphosphate => GMP + Diphosphate  (cytosol)
   Genes: WP_085389195.1 or WP_085389323.1

17. Guanylate kinase (GMP:ATP), EC 2.7.4.8
   ATP + GMP <=> ADP + GDP  (cytosol)
   Genes: WP_085390184.1

18. 5'-nucleotidase (GMP), EC 3.1.3.5
   GMP + H2O => Guanosine + Phosphate  (cytosol)
   Genes: WP_085389471.1 or WP_085389547.1

19. Cytosine deaminase, EC 3.5.4.1
   Cytosine + H+ + H2O => Ammonium + Uracil  (cytosol)
   Genes: WP_085390366.1

20. Uracil phosphoribosyltransferase, EC 2.4.2.9
   5-Phospho-alpha-D-ribose 1-diphosphate + Uracil => Diphosphate + UMP  (cytosol)
   Genes: WP_085389845.1

21. 5'-nucleotidase (UMP), EC 3.1.3.5
   H2O + UMP => Phosphate + Uridine  (cytosol)
   Genes: WP_085389471.1 or WP_085389547.1 or WP_085390604.1

22. Uridine kinase  ATPUridine, EC 2.7.1.48
   ATP + Uridine => ADP + H+ + UMP  (cytosol)
   Genes: WP_085390139.1

23. UMP kinase, EC 2.7.4.4
   ATP + UMP <=> ADP + UDP  (cytosol)
   Genes: WP_085389690.1 or WP_085390062.1

24. Uridine kinase (GTP:Uridine), EC 2.7.1.48
   GTP + Uridine => GDP + H+ + UMP  (cytosol)
   Genes: WP_085390139.1

25. Cytidylate kinase (CMP), EC 2.7.4.25
   ATP + CMP <=> ADP + CDP  (cytosol)
   Genes: WP_085389690.1

26. Nucleoside-diphosphate kinase (ATP:CDP), EC 2.7.4.6
   ATP + CDP <=> ADP + CTP  (cytosol)
   Genes: WP_085389693.1 or WP_085389875.1

27. Nucleoside-triphosphatase (CTP), EC 3.6.1.5
   CTP + H2O => CDP + H+ + Phosphate  (cytosol)
   Genes: WP_085389961.1

28. Ribonucleoside-diphosphate reductase (CDP), EC 1.17.4.1
   CDP + Reduced thioredoxin => DCDP + H2O + Oxidized thioredoxin  (cytosol)
   Genes: WP_054598580.1 or (WP_085389727.1 and WP_085389728.1) or (WP_054598580.1 and WP_085389727.1 and WP_085389728.1)

29. Cytidylate kinase (dCMP), EC 2.7.4.25
   ATP + DCMP <=> ADP + DCDP  (cytosol)
   Genes: WP_085389690.1

30. Nucleoside-diphosphate kinase (ATP:dCDP), EC 2.7.4.6
   ATP + DCDP <=> ADP + DCTP  (cytosol)
   Genes: WP_085389693.1 or WP_085389875.1

31. DCTP deaminase, EC 3.5.4.13
   DCTP + H+ + H2O => DUTP + Ammonium  (cytosol)
   Genes: WP_085390331.1

32. DUTP diphosphatase, EC 3.6.1.23
   DUTP + H2O => DUMP + H+ + Diphosphate  (cytosol)
   Genes: WP_085390418.1

33. 5'-nucleotidase (dUMP), EC 3.1.3.89
   DUMP + H2O => Deoxyuridine + Phosphate  (cytosol)
   Genes: WP_085389471.1 or WP_085389547.1

34. Deoxyuridine kinase (ATP:Deoxyuridine), EC 2.7.1.21
   ATP + Deoxyuridine => ADP + DUMP + H+  (cytosol)

35. Thymidylate synthase, EC 2.1.1.45
   DUMP + 5,10-Methylenetetrahydrofolate => 7,8-Dihydrofolate + DTMP  (cytosol)
   Genes: WP_085390301.1

36. DTMP kinase, EC 2.7.4.9
   ATP + DTMP <=> ADP + DTDP  (cytosol)
   Genes: WP_085389604.1

37. Nucleoside-diphosphate kinase (ATP:dTDP), EC 2.7.4.6
   ATP + DTDP <=> ADP + DTTP  (cytosol)
   Genes: WP_085389693.1 or WP_085389875.1

38. 5'-nucleotidase (dTMP), EC 3.1.3.89
   DTMP + H2O => Phosphate + Thymidine  (cytosol)
   Genes: WP_085389471.1 or WP_085389547.1

39. Uridylate kinase (dUMP), EC 2.7.4.9
   ATP + DUMP <=> ADP + DUDP  (cytosol)
   Genes: WP_085389604.1 or WP_085390062.1

40. Nucleoside-diphosphate kinase (ATP:dUDP), EC 2.7.4.6
   ATP + DUDP <=> ADP + DUTP  (cytosol)
   Genes: WP_085389693.1 or WP_085389875.1

41. Nucleoside triphosphate pyrophosphorylase (dctp), EC 3.6.1.65
   DCTP + H2O => DCMP + H+ + Diphosphate  (cytosol)
   Genes: WP_085390287.1

42. 5'-nucleotidase (dCMP), EC 3.1.3.89
   DCMP + H2O => Deoxycytidine + Phosphate  (cytosol)
   Genes: WP_085389471.1 or WP_085389547.1

43. Nucleoside triphosphate pyrophosphorylase (ctp), EC 3.6.1.8
   CTP + H2O => CMP + H+ + Diphosphate  (cytosol)
   Genes: WP_085390287.1

44. Ribonucleoside triphosphate reductase  CTP, EC 1.17.4.2
   CTP + Reduced thioredoxin => DCTP + H2O + Oxidized thioredoxin  (cytosol)
   Genes: WP_085390113.1 or WP_085391280.1

45. Diguanylate cyclase
   2 GTP => 2 Diphosphate + Cyclic diguanosine monophosphate  (cytosol)
   Genes: WP_085390043.1 or WP_085390044.1 or WP_085390271.1 or WP_085390353.1 or WP_085390716.1 or WP_085391000.1

46. GTP amine hydrolysis (spontaneous)
   GTP + H+ + H2O => Ammonium + XTP  (cytosol)
   Genes: none (spontaneous)

47. Nucleoside triphosphate pyrophosphorylase (xtp), EC 3.6.1.66
   H2O + XTP => H+ + Diphosphate + Xanthosine 5'-phosphate  (cytosol)
   Genes: WP_085390166.1

48. 5'-nucleotidase (XMP), EC 3.1.3.5
   H2O + Xanthosine 5'-phosphate => Phosphate + Xanthosine  (cytosol)
   Genes: WP_085389471.1 or WP_085389547.1

49. Xanthosine hydrolase, EC 3.2.2.1
   H2O + Xanthosine => D-Ribose + Xanthine  (cytosol)
   Genes: WP_085389900.1

50. Xanthine phosphoribosyltransferase, EC 2.4.2.8
   5-Phospho-alpha-D-ribose 1-diphosphate + Xanthine => Diphosphate + Xanthosine 5'-phosphate  (cytosol)
   Genes: WP_085389323.1

51. Linear diguanylate phosphodiesterase
   H2O + 5-Phosphoguanylyl(3->5)guanosine => 2 GMP + H+  (cytosol)

52. Nucleoside-diphosphate kinase (ATP:GDP), EC 2.7.4.6
   ATP + GDP <=> ADP + GTP  (cytosol)
   Genes: WP_085389693.1 or WP_085389875.1

53. Nucleoside-diphosphate kinase (ATP:UDP), EC 2.7.4.6
   ATP + UDP <=> ADP + UTP  (cytosol)
   Genes: WP_085389693.1 or WP_085389875.1

54. Ribonucleoside triphosphate reductase  UTP, EC 1.17.4.2
   Reduced thioredoxin + UTP => DUTP + H2O + Oxidized thioredoxin  (cytosol)
   Genes: WP_085390113.1 or WP_085391280.1

55. Nicotinate-nucleotide adenylyltransferase, EC 2.7.7.18
   ATP + H+ + Nicotinate D-ribonucleotide <=> Deamino-NAD+ + Diphosphate  (cytosol)
   Genes: WP_085390799.1

56. 5'-nucleotidase (XMP), EC 3.1.3.5
   H2O + Xanthosine 5'-phosphate => Phosphate + Xanthosine  (periplasm)
   Genes: WP_085389471.1

57. 5'-nucleotidase (IMP), EC 3.1.3.5
   H2O + IMP => Inosine + Phosphate  (periplasm)
   Genes: WP_085389471.1

58. 5'-nucleotidase (dIMP) (periplasm)
   DIMP + H2O => Deoxyinosine + Phosphate  (periplasm)
   Genes: WP_085389471.1

59. 5'-nucleotidase (dUMP), EC 3.1.3.89
   DUMP + H2O => Deoxyuridine + Phosphate  (periplasm)
   Genes: WP_085389471.1

60. 5'-nucleotidase (UMP), EC 3.1.3.5
   H2O + UMP => Phosphate + Uridine  (periplasm)
   Genes: WP_085389471.1

61. 5'-nucleotidase (dCMP), EC 3.1.3.89
   DCMP + H2O => Deoxycytidine + Phosphate  (periplasm)
   Genes: WP_085389471.1

62. 5'-nucleotidase (CMP), EC 3.1.3.91
   CMP + H2O => Cytidine + Phosphate  (cytosol)
   Genes: WP_085389471.1 or WP_085389547.1 or WP_085390604.1

63. ATP:cytidine 5'-phosphotransferase, EC 2.7.1.48
   ATP + Cytidine => ADP + CMP + H+  (cytosol)
   Genes: WP_085390139.1

64. Cytidine kinase (GTP), EC 2.7.1.48
   Cytidine + GTP => CMP + GDP + H+  (cytosol)
   Genes: WP_085390139.1

65. 5'-nucleotidase (CMP), EC 3.1.3.91
   CMP + H2O => Cytidine + Phosphate  (periplasm)
   Genes: WP_085389471.1

66. 5'-nucleotidase (dTMP), EC 3.1.3.89
   DTMP + H2O => Phosphate + Thymidine  (periplasm)
   Genes: WP_085389471.1

67. 5'-nucleotidase (dAMP), EC 3.1.3.89
   DAMP + H2O => Deoxyadenosine + Phosphate  (periplasm)
   Genes: WP_085389471.1

68. 5'-nucleotidase (AMP), EC 3.1.3.5
   AMP + H2O => Adenosine + Phosphate  (cytosol)
   Genes: WP_085389471.1 or WP_085389547.1

69. Adenosine kinase, EC 2.7.1.74
   Adenosine + ATP => ADP + AMP + H+  (cytosol)
   Genes: WP_085389875.1

70. 5'-nucleotidase (AMP), EC 3.1.3.5
   AMP + H2O => Adenosine + Phosphate  (periplasm)
   Genes: WP_085389471.1

71. 5'-nucleotidase (dGMP), EC 3.1.3.89
   DGMP + H2O => Deoxyguanosine + Phosphate  (periplasm)
   Genes: WP_085389471.1

72. 5'-nucleotidase (GMP), EC 3.1.3.5
   GMP + H2O => Guanosine + Phosphate  (periplasm)
   Genes: WP_085389471.1

73. Nucleoside-triphosphatase (GTP), EC 3.6.5.6
   GTP + H2O => GDP + H+ + Phosphate  (cytosol)
   Genes: WP_085389961.1

74. Nucleoside triphosphate pyrophosphorylase (gtp), EC 3.6.1.8
   GTP + H2O => GMP + H+ + Diphosphate  (cytosol)
   Genes: WP_085390287.1

75. Ribonucleoside-diphosphate reductase (ADP), EC 1.17.4.1
   ADP + Reduced thioredoxin => DADP + H2O + Oxidized thioredoxin  (cytosol)
   Genes: WP_054598580.1 or (WP_085389727.1 and WP_085389728.1) or (WP_054598580.1 and WP_085389727.1 and WP_085389728.1)

76. Deoxyadenylate kinase, EC 2.7.4.3
   ATP + DAMP <=> ADP + DADP  (cytosol)
   Genes: WP_085389875.1 or WP_085389938.1

77. Nucleoside-diphosphate kinase (ATP:dADP), EC 2.7.4.6
   ATP + DADP <=> ADP + DATP  (cytosol)
   Genes: WP_085389693.1 or WP_085389875.1

78. DATP amine hydrolysis (spontaneous)
   DATP + H+ + H2O => DITP + Ammonium  (cytosol)
   Genes: none (spontaneous)

79. Nucleoside triphosphate pyrophosphorylase (ditp), EC 3.6.1.66
   DITP + H2O => DIMP + H+ + Diphosphate  (cytosol)
   Genes: WP_085390166.1

80. 5'-nucleotidase (dIMP)
   DIMP + H2O => Deoxyinosine + Phosphate  (cytosol)
   Genes: WP_085389547.1

81. Nucleoside triphosphate pyrophosphorylase (datp), EC 3.6.1.19
   DATP + H2O => DAMP + H+ + Diphosphate  (cytosol)
   Genes: WP_085389898.1

82. 5'-nucleotidase (dAMP), EC 3.1.3.89
   DAMP + H2O => Deoxyadenosine + Phosphate  (cytosol)
   Genes: WP_085389471.1 or WP_085389547.1

83. Ribonucleoside-diphosphate reductase (GDP), EC 1.17.4.1
   GDP + Reduced thioredoxin => DGDP + H2O + Oxidized thioredoxin  (cytosol)
   Genes: WP_054598580.1 or (WP_085389727.1 and WP_085389728.1) or (WP_054598580.1 and WP_085389727.1 and WP_085389728.1)

84. Deoxyguanylate kinase (dGMP:ATP), EC 2.7.4.8
   ATP + DGMP <=> ADP + DGDP  (cytosol)
   Genes: WP_085390184.1

85. Nucleoside-diphosphate kinase (ATP:dGDP), EC 2.7.4.6
   ATP + DGDP <=> ADP + DGTP  (cytosol)
   Genes: WP_085389693.1 or WP_085389875.1

86. Nucleoside triphosphate pyrophosphorylase (dgtp), EC 3.6.1.19
   DGTP + H2O => DGMP + H+ + Diphosphate  (cytosol)
   Genes: WP_085390287.1

87. 5'-nucleotidase (dGMP), EC 3.1.3.89
   DGMP + H2O => Deoxyguanosine + Phosphate  (cytosol)
   Genes: WP_085389471.1 or WP_085389547.1

88. Nucleoside triphosphate tripolyhydrolase, EC 3.1.5.1
   DGTP + H2O => Deoxyguanosine + Inorganic triphosphate  (cytosol)
   Genes: WP_085389601.1

89. Ribonucleoside-diphosphate reductase (UDP), EC 1.17.4.1
   Reduced thioredoxin + UDP => DUDP + H2O + Oxidized thioredoxin  (cytosol)
   Genes: WP_054598580.1 or (WP_085389727.1 and WP_085389728.1) or (WP_054598580.1 and WP_085389727.1 and WP_085389728.1)

90. Ribonucleoside triphosphate reductase  ATP, EC 1.17.4.2
   ATP + Reduced thioredoxin => DATP + H2O + Oxidized thioredoxin  (cytosol)
   Genes: WP_085390113.1 or WP_085391280.1

91. Ribonucleoside triphosphate reductase  GTP, EC 1.17.4.2
   GTP + Reduced thioredoxin => DGTP + H2O + Oxidized thioredoxin  (cytosol)
   Genes: WP_085390113.1 or WP_085391280.1

Genes: WP_085389875.1, WP_085389323.1, WP_085390345.1, WP_085390249.1, WP_085389996.1, WP_085390366.1, WP_085390139.1, WP_085389690.1, WP_085389938.1, WP_085390331.1, WP_085390184.1, WP_085390043.1, WP_085390044.1, WP_085390271.1, WP_085390353.1, WP_085390716.1, WP_085391000.1, WP_085389604.1, WP_085390418.1, WP_085389195.1, WP_085389900.1, WP_085389693.1, WP_085390799.1, WP_085389471.1, WP_085389547.1, WP_085390604.1, WP_085389961.1, WP_085390287.1, WP_085390166.1, WP_085389898.1, WP_085389601.1, WP_054598580.1, WP_085389727.1, WP_085389728.1, WP_085390113.1, WP_085391280.1, WP_085390301.1, WP_085390062.1, WP_085389845.1

Subsystem: Nucleotide Salvage Pathway